EMBL GEMs Luminiphilus syltensis NOR5 1B: Membrane Lipid Metabolism
Organism: Luminiphilus syltensis NOR5 1B
46 reactions and 29 genes.
The model file names no subsystems; reactions are grouped by the subsystem or pathway that their identifiers have in BiGG, VMH, KEGG or MetaCyc, so a group may be only a fragment of its pathway.

1. Acetyl-CoA acyltransferase (hexadecanoyl-CoA), (r)
   3-Oxooctadecanoyl-CoA + CoA <=> Acetyl-CoA + Palmitoyl-CoA (n-C16:0CoA)  (cytosol)
   Genes: WP_009019065.1 or WP_040482170.1

2. Acetyl-CoA C-acetyltransferase, EC 2.3.1.9
   2 Acetyl-CoA <=> Acetoacetyl-CoA + CoA  (cytosol)
   Genes: WP_009019065.1 or WP_009019742.1 or WP_009021485.1 or WP_040482170.1

3. 3-ketoacyl-CoA thiolase, EC 2.3.1.9
   Acetoacetyl-CoA + CoA => 2 Acetyl-CoA  (cytosol)
   Genes: WP_009018904.1

4. Acetyl-CoA C-acyltransferase (butanoyl-CoA) (r), EC 2.3.1.9
   Acetyl-CoA + Butanoyl-CoA <=> 3-Oxohexanoyl-CoA + CoA  (cytosol)
   Genes: WP_009019065.1 or WP_040482170.1

5. Acetyl-CoA C-acyltransferase (hexanoyl-CoA) (r), EC 2.3.1.9
   Acetyl-CoA + Hexanoyl-CoA (n-C6:0CoA) <=> 3-Oxooctanoyl-CoA + CoA  (cytosol)
   Genes: WP_009019065.1 or WP_040482170.1

6. Acetyl-CoA C-acyltransferase (octanoyl-CoA) (r), EC 2.3.1.9
   Acetyl-CoA + Octanoyl-CoA (n-C8:0CoA) <=> 3-Oxodecanoyl-CoA + CoA  (cytosol)
   Genes: WP_009019065.1 or WP_040482170.1

7. Acetyl-CoA C-acyltransferase (dodecanoyl-CoA) (r), EC 2.3.1.9
   Acetyl-CoA + Dodecanoyl-CoA (n-C12:0CoA) <=> 3-Oxotetradecanoyl-CoA + CoA  (cytosol)
   Genes: WP_009019065.1 or WP_040482170.1

8. Acetyl-CoA C-acyltransferase (tetradecanoyl-CoA) (r), EC 2.3.1.9
   Acetyl-CoA + Tetradecanoyl-CoA (n-C14:0CoA) <=> 3-Oxohexadecanoyl-CoA + CoA  (cytosol)
   Genes: WP_009019065.1 or WP_040482170.1

9. Acetyl-CoA carboxylase, EC 6.4.1.2
   Acetyl-CoA + ATP + Bicarbonate => ADP + H+ + Malonyl-CoA + Phosphate  (cytosol)
   Genes: WP_009019005.1 and WP_009019142.1 and WP_009019313.1 and WP_009019590.1

10. Malonyl-CoA-ACP transacylase, EC 2.3.1.86
   Acyl carrier protein + Malonyl-CoA <=> CoA + Malonyl-[acyl-carrier protein]  (cytosol)
   Genes: WP_009020501.1 or (WP_009019156.1 and WP_009020501.1)

11. Beta-ketoacyl-ACP synthase, EC 2.3.1.86
   Acetyl-ACP + H+ + Malonyl-[acyl-carrier protein] => Acyl carrier protein + Acetoacetyl-ACP + CO2  (cytosol)
   Genes: WP_009018891.1 or WP_040482073.1

12. Acetyl-CoA ACP transacylase, EC 2.3.1.86
   Acyl carrier protein + Acetyl-CoA <=> Acetyl-ACP + CoA  (cytosol)
   Genes: WP_009018891.1

13. 3-hydroxy-myristoyl-ACP synthesis
   Dodecanoyl-ACP (n-C12:0ACP) + 2 H+ + Malonyl-[acyl-carrier protein] + NADPH => (R)-3-Hydroxytetradecanoyl-[acyl-carrier protein] + Acyl carrier protein + CO2 + NADP+  (cytosol)
   Genes: WP_009018973.1 and WP_040482073.1

14. Malonyl-ACP decarboxylase, EC 4.1.1.87
   H+ + Malonyl-[acyl-carrier protein] => Acetyl-ACP + CO2  (cytosol)
   Genes: WP_009018891.1

15. Acyl-CoA dehydrogenase (hexadecanoyl-CoA), EC 1.3.99.3
   FAD + Palmitoyl-CoA (n-C16:0CoA) <=> FADH2 + Trans-Hexadec-2-enoyl-CoA  (cytosol)
   Genes: WP_009019913.1 or WP_009020093.1 or WP_009020213.1 or WP_009020393.1 or WP_009020662.1

16. 3-cis-2-trans-enoyl-CoA isomerase, EC 5.3.3.8
   Hexadecenoyl-CoA (n-C16:1CoA) <=> Trans-Hexadec-2-enoyl-CoA  (cytosol)
   Genes: WP_009019917.1 or WP_009019978.1 or WP_009020835.1 or WP_009021596.1

17. 3-hydroxyacyl-CoA dehydratase (3-hydroxyhexadecanoyl-CoA), EC 4.2.1.74
   (S)-3-Hydroxyhexadecanoyl-CoA <=> H2O + Trans-Hexadec-2-enoyl-CoA  (cytosol)
   Genes: WP_009019917.1 or WP_009019978.1 or WP_009020387.1 or WP_009020835.1 or WP_009021596.1

18. Acyl-CoA dehydrogenase (butanoyl-CoA), EC 1.3.99.3
   Butanoyl-CoA + FAD <=> Crotonoyl-CoA + FADH2  (cytosol)
   Genes: WP_009019913.1 or WP_009020093.1 or WP_009020213.1 or WP_009020393.1 or WP_009020662.1

19. 3-hydroxyacyl-CoA dehydratase (3-hydroxybutanoyl-CoA), EC 4.2.1.55
   (S)-3-Hydroxybutanoyl-CoA <=> Crotonoyl-CoA + H2O  (cytosol)
   Genes: WP_009019917.1 or WP_009019978.1 or WP_009020387.1 or WP_009020835.1 or WP_009021229.1 or WP_009021596.1

20. Acyl-CoA dehydrogenase (hexanoyl-CoA), EC 1.3.99.3
   FAD + Hexanoyl-CoA (n-C6:0CoA) <=> FADH2 + Trans-Hex-2-enoyl-CoA  (cytosol)
   Genes: WP_009019913.1 or WP_009020093.1 or WP_009020213.1 or WP_009020393.1 or WP_009020662.1

21. 3-hydroxyacyl-CoA dehydratase (3-hydroxyhexanoyl-CoA), EC 4.2.1.74
   (S)-3-Hydroxyhexanoyl-CoA <=> H2O + Trans-Hex-2-enoyl-CoA  (cytosol)
   Genes: WP_009019917.1 or WP_009019978.1 or WP_009020387.1 or WP_009020835.1 or WP_009021596.1

22. Acyl-CoA dehydrogenase (octanoyl-CoA), EC 1.3.99.3
   FAD + Octanoyl-CoA (n-C8:0CoA) <=> FADH2 + Trans-Oct-2-enoyl-CoA  (cytosol)
   Genes: WP_009019913.1 or WP_009020093.1 or WP_009020213.1 or WP_009020393.1 or WP_009020662.1

23. 3-hydroxyacyl-CoA dehydratase (3-hydroxyoctanoyl-CoA), EC 4.2.1.74
   (S)-3-Hydroxyoctanoyl-CoA <=> H2O + Trans-Oct-2-enoyl-CoA  (cytosol)
   Genes: WP_009019917.1 or WP_009019978.1 or WP_009020387.1 or WP_009020835.1 or WP_009021596.1

24. Acyl-CoA dehydrogenase (dodecanoyl-CoA), EC 1.3.99.3
   Dodecanoyl-CoA (n-C12:0CoA) + FAD => Trans-Dodec-2-enoyl-CoA + FADH2  (cytosol)
   Genes: WP_009019913.1 or WP_009020093.1 or WP_009020213.1 or WP_009020393.1 or WP_009020662.1

25. 3-hydroxyacyl-CoA dehydratase (3-hydroxydodecanoyl-CoA), EC 4.2.1.74
   (S)-3-Hydroxydodecanoyl-CoA <=> Trans-Dodec-2-enoyl-CoA + H2O  (cytosol)
   Genes: WP_009019917.1 or WP_009019978.1 or WP_009020387.1 or WP_009020835.1 or WP_009021596.1

26. Acyl-CoA dehydrogenase (tetradecanoyl-CoA), EC 1.3.99.3
   FAD + Tetradecanoyl-CoA (n-C14:0CoA) <=> FADH2 + Trans-Tetradec-2-enoyl-CoA  (cytosol)
   Genes: WP_009019913.1 or WP_009020093.1 or WP_009020213.1 or WP_009020393.1 or WP_009020662.1

27. 3-cis-2-trans-enoyl-CoA isomerase, EC 5.3.3.8
   Tetradecenoyl-CoA (n-C14:1CoA) <=> Trans-Tetradec-2-enoyl-CoA  (cytosol)
   Genes: WP_009019917.1 or WP_009019978.1 or WP_009020835.1 or WP_009021596.1

28. 3-hydroxyacyl-CoA dehydratase (3-hydroxytetradecanoyl-CoA), EC 4.2.1.74
   (S)-3-Hydroxytetradecanoyl-CoA <=> H2O + Trans-Tetradec-2-enoyl-CoA  (cytosol)
   Genes: WP_009019917.1 or WP_009019978.1 or WP_009020387.1 or WP_009020835.1 or WP_009021596.1

29. Acyl-CoA dehydrogenase (octadecanoyl-CoA)
   FAD + Stearoyl-CoA (n-C18:0CoA) <=> FADH2 + Trans-Octadec-2-enoyl-CoA  (cytosol)
   Genes: WP_009019913.1 or WP_009020093.1 or WP_009020213.1 or WP_009020393.1 or WP_009020662.1

30. 3-cis-2-trans-enoyl-CoA isomerase, EC 5.3.3.8
   Octadecenoyl-CoA (n-C18:1CoA) <=> Trans-Octadec-2-enoyl-CoA  (cytosol)
   Genes: WP_009019917.1 or WP_009019978.1 or WP_009020835.1 or WP_009021596.1

31. 3-hydroxyacyl-CoA dehydratase (3-hydroxyoctadecanoyl-CoA), EC 4.2.1.134
   (S)-3-Hydroxyoctadecanoyl-CoA <=> H2O + Trans-Octadec-2-enoyl-CoA  (cytosol)
   Genes: WP_009019917.1 or WP_009019978.1 or WP_009020835.1 or WP_009021596.1

32. 3-hydroxyacyl-CoA dehydratase (3-hydroxydecanoyl-CoA), EC 4.2.1.74
   (S)-3-Hydroxydecanoyl-CoA <=> Trans-Dec-2-enoyl-CoA + H2O  (cytosol)
   Genes: WP_009019917.1 or WP_009019978.1 or WP_009020387.1 or WP_009020835.1 or WP_009021596.1

33. Acyl-CoA dehydrogenase (decanoyl-CoA), EC 1.3.99.3
   Decanoyl-CoA (n-C10:0CoA) + FAD <=> Trans-Dec-2-enoyl-CoA + FADH2  (cytosol)
   Genes: WP_009019913.1 or WP_009020093.1 or WP_009020213.1 or WP_009020393.1 or WP_009020662.1

34. 3-hydroxyacyl-CoA dehydrogenase (acetoacetyl-CoA), EC 1.1.1.35
   (S)-3-Hydroxybutanoyl-CoA + NAD+ => Acetoacetyl-CoA + H+ + NADH  (cytosol)
   Genes: WP_009021229.1 or WP_040482642.1

35. 3-hydroxyacyl-CoA dehydrogenase (3-oxohexanoyl-CoA), EC 1.1.1.35
   (S)-3-Hydroxyhexanoyl-CoA + NAD+ => 3-Oxohexanoyl-CoA + H+ + NADH  (cytosol)
   Genes: WP_040482642.1

36. 3-hydroxyacyl-CoA dehydrogenase (3-oxooctanoyl-CoA), EC 1.1.1.35
   (S)-3-Hydroxyoctanoyl-CoA + NAD+ => 3-Oxooctanoyl-CoA + H+ + NADH  (cytosol)
   Genes: WP_040482642.1

37. 3-hydroxyacyl-CoA dehydrogenase (3-oxodecanoyl-CoA), EC 1.1.1.35
   (S)-3-Hydroxydecanoyl-CoA + NAD+ => 3-Oxodecanoyl-CoA + H+ + NADH  (cytosol)
   Genes: WP_040482642.1

38. 3-hydroxyacyl-CoA dehydrogenase (3-oxododecanoyl-CoA), EC 1.1.1.35
   (S)-3-Hydroxydodecanoyl-CoA + NAD+ => 3-Oxododecanoyl-CoA + H+ + NADH  (cytosol)
   Genes: WP_040482642.1

39. Acetyl-CoA C-acyltransferase (decanoyl-CoA) (r), EC 2.3.1.9
   3-Oxododecanoyl-CoA + CoA => Acetyl-CoA + Decanoyl-CoA (n-C10:0CoA)  (cytosol)
   Genes: WP_009019065.1 or WP_040482170.1

40. 3-hydroxyacyl-CoA dehydrogenase (3-oxotetradecanoyl-CoA), EC 1.1.1.35
   (S)-3-Hydroxytetradecanoyl-CoA + NAD+ => 3-Oxotetradecanoyl-CoA + H+ + NADH  (cytosol)
   Genes: WP_040482642.1

41. 3-hydroxyacyl-CoA dehydrogenase (3-oxohexadecanoyl-CoA), EC 1.1.1.35
   (S)-3-Hydroxyhexadecanoyl-CoA + NAD+ => 3-Oxohexadecanoyl-CoA + H+ + NADH  (cytosol)
   Genes: WP_040482642.1

42. 3-hydroxyacyl-CoA dehydrogenase (3-oxooctadecanoyl-CoA), peroxisomal, EC 1.1.1.35
   3-Oxooctadecanoyl-CoA + H+ + NADH <=> (S)-3-Hydroxyoctadecanoyl-CoA + NAD+  (cytosol)

43. Phosphatidic acid synthase (Ecoli)
   Glycerol 3-phosphate + 0.14 Cis-hexadec-9-enoyl-[acyl-carrier protein] (n-C16:1) + 0.04 Myristoyl-ACP (n-C14:0ACP) + Cis-octadec-11-enoyl-[acyl-carrier protein] (n-C18:1) + 0.72 Palmitoyl-ACP (n-C16:0ACP) + 0.1 Cis-tetradec-7-enoyl-[acyl-carrier protein] (n-C14:1) => 2 Acyl carrier protein + 0.02 Phosphatidate (E.coli)  (cytosol)

44. CDP-Diacylglycerol synthetase (Ecoli)
   CTP + H+ + 0.02 Phosphatidate (E.coli) <=> Diphosphate + 0.02 CDPdiacylglycerol (E coli)  (cytosol)
   Genes: WP_040482214.1

45. Phosphatidylglycerol synthase (Ecoli)
   Glycerol 3-phosphate + 0.02 CDPdiacylglycerol (E coli) <=> CMP + H+ + 0.02 Phosphatidylglycerophosphate (Ecoli)  (cytosol)
   Genes: WP_009020604.1

46. Phosphatidylglycerol phosphate phosphatase (Ecoli), EC 3.1.3.27
   H2O + 0.02 Phosphatidylglycerophosphate (Ecoli) => Phosphate + 0.02 Phosphatidylglycerol (Ecoli)  (cytosol)
   Genes: WP_009020537.1

Genes: WP_009019065.1, WP_009019742.1, WP_009021485.1, WP_040482170.1, WP_009019005.1, WP_009019142.1, WP_009019313.1, WP_009019590.1, WP_009019913.1, WP_009020093.1, WP_009020213.1, WP_009020393.1, WP_009020662.1, WP_009018891.1, WP_009019917.1, WP_009019978.1, WP_009020835.1, WP_009021596.1, WP_040482214.1, WP_009020387.1, WP_009021229.1, WP_040482642.1, WP_040482073.1, WP_009018973.1, WP_009018904.1, WP_009020501.1, WP_009019156.1, WP_009020537.1, WP_009020604.1